Pantothenate and CoA Biosynthesis (SMP0318121, PW323789)

Organism: Bacteroides finegoldii DSM 17565
Category: Metabolite Pathway / Metabolic
Propagated by homology from SMP0000848

Summary
The CoA biosynthesis requires compounds from two other pathways: aspartate metabolism and valine biosynthesis. It requires a Beta-Alanine and R-pantoate. The compound (R)-pantoate is generated in two reactions, as shown by the interaction of alpha-ketoisovaleric acid, 5,10 methylene-THF and water through a 3-methyl-2-oxobutanoate hydroxymethyltransferase resulting in a tetrahydrofolic acid and a 2-dehydropantoate. 2-dehydropantoate interacts with hydrogen through a NADPH driven acetohydroxy acid isomeroreductase resulting in the release of NADP and R-pantoate. On the other hand L-aspartic acid interacts with a hydrogen ion and gets decarboxylated through an Aspartate 1- decarboxylase resulting in a carbon dioxide and a Beta-alanine. Beta-alanine and R-pantoate interact with an ATP driven pantothenate synthetase resulting in pyrophosphate, AMP, hydrogen ion and pantothenic acid. Pantothenic acid is phosphorylated through a ATP-driven pantothenate kinase resulting in a ADP, a hydrogen ion and D-4'-Phosphopantothenate. The latter interacts with a CTP and a L-cysteine resulting in a fused 4'phosphopantothenoylcysteine decarboxylase and phosphopantothenoylcysteine synthetase resulting in a hydrogen ion, a pyrophosphate, a CMP and 4-phosphopantothenoylcysteine. The latter compound interacts with a hydrogen ion through a fused 4'-phosphopantothenoylcysteine decarboxylase and phosphopantothenoylcysteine synthetase resulting in the release of carbon dioxide and 4-phosphopantetheine. 4-phosphopantetheine reacts with ATP, hydrogen ion and an phosphopantetheine adenylyltransferase resulting in a release of pyrophosphate, and dephospho-CoA. Dephospho-CoA reacts with an ATP driven dephospho-CoA kinase resulting in a ADP , a hydrogen ion and a Coenzyme A. Dephospho-CoA also reacts with 2-(5''-triphosphoribosyl)-3'-dephosphocoenzyme-A synthase (citG) to form both adenine and 2'-(5-Triphosphoribosyl)-3'-dephospho-CoA. In this pathway, all enzymes are essential for the cell growth. Biosynthetic pathway for producing CoA is same for most organisms (with exception of differences in the functionality of involved enzymes). In plants, every step is catalyzed by monofunctional enzymes instead of biofunctional enzymes.

Reactions among these elements
1. 4'-phosphopantetheine + Adenosine triphosphate + Hydrogen Ion => Pyrophosphate + Dephospho-CoA; catalyst: phosphopantetheine adenylyltransferase
2. Dephospho-CoA + Adenosine triphosphate => Hydrogen Ion + Adenosine diphosphate + Coenzyme A; catalyst: dephospho-CoA kinase
3. L-Aspartic acid + Hydrogen Ion => Carbon dioxide + β-alanine; catalyst: aspartate 1-decarboxylase
4. β-Alanine + Adenosine triphosphate + (R)-pantoate => Adenosine monophosphate + Pyrophosphate + Hydrogen Ion + Pantothenic acid; catalyst: pantothenate synthetase
5. β-Alanine + Adenosine triphosphate => Adenosine monophosphate + Pyrophosphate + Hydrogen Ion; catalyst: pantothenate synthetase
6. α-Ketoisovaleric acid + 5,10-Methylene-THF + Water => Tetrahydrofolic acid + 2-dehydropantoate; catalyst: 3-methyl-2-oxobutanoate hydroxymethyltransferase

Proteins
3-methyl-2-oxobutanoate hydroxymethyltransferase; Pantothenate synthetase; Coenzyme A biosynthesis bifunctional protein coaBC; Phosphopantetheine adenylyltransferase; Dephospho-CoA kinase; Aspartate 1-decarboxylase; Ketol-acid reductoisomerase

Genes in the diagram
coaBC

Compounds and other labels in the diagram
(R)-pantoate; 2'-(5-Triphosphoribosyl)-3'-dephospho-CoA; 2,3-Dihydroxyisovaleric acid; 2-dehydropantoate; 4'-phosphopantetheine; 4'-Phosphopantothenoylcysteine; 5,10-Methylene-THF; Adenine; Adenosine diphosphate; Adenosine monophosphate; Adenosine triphosphate; Aspartate; Carbon dioxide; Coenzyme A; Cytidine monophosphate; Cytidine triphosphate; D-4'-Phosphopantothenate; Dephospho-CoA; Hydrogen Ion; L-Aspartic acid; L-Cysteine; NADP; NADPH; Pantothenic acid; Pyrophosphate; Tetrahydrofolic acid; Water; α-Ketoisovaleric acid; β-Alanine